Organism: Desulfomicrobium baculatum DSM 4028. Proteins placed by automatic annotation (unreviewed entries).

Sub-pathway: D-glyceraldehyde 3-phosphate and beta-D-fructose 6-phosphate from D-ribose 5-phosphate and D-xylulose 5-phosphate (non-oxidative stage)
Step 2 of 3: transaldolase (EC 2.2.1.2). Genes: tal (Dbac_1454, C7LTJ1)
  D-sedoheptulose 7-phosphate + D-glyceraldehyde 3-phosphate = D-erythrose 4-phosphate + beta-D-fructose 6-phosphate [RHEA:17053]

Sub-pathway: D-ribulose 5-phosphate from D-glucose 6-phosphate (oxidative stage)
Step 1 of 3: glucose-6-phosphate dehydrogenase (NADP(+)) (EC 1.1.1.49); glucose-6-phosphate dehydrogenase [NAD(P)(+)] (EC 1.1.1.363). Genes: zwf (Dbac_0184, C7LT87)
  D-glucose 6-phosphate + NADP(+) = 6-phospho-D-glucono-1,5-lactone + NADPH + H(+) [RHEA:15841]
Step 2 of 3: 6-phosphogluconolactonase (EC 3.1.1.31). Genes: pgl (Dbac_1157, C7LRB5)
  6-phospho-D-glucono-1,5-lactone + H2O = 6-phospho-D-gluconate + H(+) [RHEA:12556]
Step 3 of 3: phosphogluconate dehydrogenase (NADP(+)-dependent, decarboxylating) (EC 1.1.1.44). Genes: Dbac_0340 (C7LVC5)
  6-phospho-D-gluconate + NADP(+) = D-ribulose 5-phosphate + CO2 + NADPH [RHEA:10116]

Pathway: pentose phosphate pathway (carbohydrate degradation) in Desulfomicrobium baculatum DSM 4028.
